Lipoic acid metabolism - Xanthomonas indica
KEGG pathway xin00785
Organism: Xanthomonas indica (Prokaryotes > Bacteria > other Gammaproteobacteria > Xanthomonas)
Genes are placed on KEGG's reference pathway by orthology. The organism may not use every step.
Only part of this genome's gene assignments is listed here.
Class: Metabolism > Metabolism of cofactors and vitamins

[Pyruvate oxidation, pyruvate => acetyl-CoA (module M00307, complete in this genome)]
1) Pyruvate + Thiamin diphosphate => 2-(alpha-Hydroxyethyl)thiamine diphosphate. Pyruvate + Thiamin diphosphate <=> 2-(alpha-Hydroxyethyl)thiamine diphosphate + CO2 (R00014, EC 1.2.4.1). Catalysed by pyruvate dehydrogenase E1 component: aceE (Q7W82_04930).
2) 2-(alpha-Hydroxyethyl)thiamine diphosphate + Enzyme N6-(lipoyl)lysine <=> [Dihydrolipoyllysine-residue acetyltransferase] S-acetyldihydrolipoyllysine + Thiamin diphosphate (R03270, EC 1.2.4.1). Catalysed by pyruvate dehydrogenase E1 component: aceE.
3) [Dihydrolipoyllysine-residue acetyltransferase] S-acetyldihydrolipoyllysine => Acetyl-CoA + Enzyme N6-(dihydrolipoyl)lysine. Acetyl-CoA + Enzyme N6-(dihydrolipoyl)lysine <=> CoA + [Dihydrolipoyllysine-residue acetyltransferase] S-acetyldihydrolipoyllysine (R02569, EC 2.3.1.12). Catalysed by pyruvate dehydrogenase E2 component (dihydrolipoyllysine-residue acetyltransferase): aceF (Q7W82_05605).
* Alternative to steps 1-3: Pyruvate => Acetyl-CoA. Pyruvate + CoA + NAD+ <=> Acetyl-CoA + CO2 + NADH + H+ (R00209, EC 1.2.1.104). Catalysed by pyruvate dehydrogenase E1 component: aceE; dihydrolipoyl dehydrogenase: lpdA (Q7W82_05610), lpdA (Q7W82_14635); pyruvate dehydrogenase E2 component (dihydrolipoyllysine-residue acetyltransferase): aceF.
4) Enzyme N6-(dihydrolipoyl)lysine <=> Enzyme N6-(lipoyl)lysine. Enzyme N6-(dihydrolipoyl)lysine + NAD+ <=> Enzyme N6-(lipoyl)lysine + NADH + H+ (R07618, EC 1.8.1.4). Catalysed by dihydrolipoyl dehydrogenase: lpdA.

[Lipoic acid biosynthesis, plants and bacteria, octanoyl-ACP => dihydrolipoyl-E2/H (module M00881, complete in this genome)]
1) Octanoyl-[acp] => [Lipoyl-carrier protein E2]-N6-octanoyl-L-lysine. Octanoyl-[acp] + Lipoyl-carrier protein E2 <=> [Lipoyl-carrier protein E2]-N6-octanoyl-L-lysine + Acyl-carrier protein (R12427, EC 2.3.1.181). Catalysed by lipoyl(octanoyl) transferase: lipB (Q7W82_19545).
2) [Lipoyl-carrier protein E2]-N6-octanoyl-L-lysine => Enzyme N6-(dihydrolipoyl)lysine. [Lipoyl-carrier protein E2]-N6-octanoyl-L-lysine + [Fe-S] cluster scaffold protein carrying a [4Fe-4S]2+ cluster + 2 S-Adenosyl-L-methionine + 2 Reduced [2Fe-2S] ferredoxin + 8 H+ <=> Enzyme N6-(dihydrolipoyl)lysine + [Fe-S] cluster scaffold protein + 2 Hydrogen sulfide + 4 Fe2+ + 2 L-Methionine + 2 5'-Deoxyadenosine + 2 Oxidized [2Fe-2S] ferredoxin (R12423, EC 2.8.1.8). Catalysed by lipoyl synthase: lipA (Q7W82_19540).
3) From the substrate of step 1: Octanoyl-[acp] => [Glycine cleavage system H]-N6-octanoyl-L-lysine. Octanoyl-[acp] + Glycine cleavage system H <=> [Glycine cleavage system H]-N6-octanoyl-L-lysine + Acyl-carrier protein (R12428, EC 2.3.1.181). Catalysed by lipoyl(octanoyl) transferase: lipB.
4) [Glycine cleavage system H]-N6-octanoyl-L-lysine => Dihydrolipoylprotein. [Glycine cleavage system H]-N6-octanoyl-L-lysine + [Fe-S] cluster scaffold protein carrying a [4Fe-4S]2+ cluster + 2 S-Adenosyl-L-methionine + 2 Reduced [2Fe-2S] ferredoxin + 8 H+ <=> Dihydrolipoylprotein + [Fe-S] cluster scaffold protein + 2 Hydrogen sulfide + 4 Fe2+ + 2 L-Methionine + 2 5'-Deoxyadenosine + 2 Oxidized [2Fe-2S] ferredoxin (R12424, EC 2.8.1.8). Catalysed by lipoyl synthase: lipA.

[Glycine cleavage system (module M00621, complete in this genome)]
1) Glycine + Lipoylprotein <=> [Protein]-S8-aminomethyldihydrolipoyllysine + CO2 (R03425, EC 1.4.4.2). Catalysed by glycine cleavage system P protein (glycine dehydrogenase): gcvP (Q7W82_08460).
2) [Protein]-S8-aminomethyldihydrolipoyllysine + Tetrahydrofolate <=> Dihydrolipoylprotein + 5,10-Methylenetetrahydrofolate + Ammonia (R04125, EC 2.1.2.10). Catalysed by glycine cleavage system T protein (aminomethyltransferase): gcvT (Q7W82_17095).
3) Dihydrolipoylprotein <=> Lipoylprotein. Dihydrolipoylprotein + NAD+ <=> Lipoylprotein + NADH + H+ (R03815, EC 1.8.1.4). Catalysed by dihydrolipoyl dehydrogenase: lpdA.
4) From the substrate of step 2: Glycine + Tetrahydrofolate => Ammonia + 5,10-Methylenetetrahydrofolate. Glycine + Tetrahydrofolate + NAD+ <=> 5,10-Methylenetetrahydrofolate + Ammonia + CO2 + NADH + H+ (R01221, EC 1.4.1.27). Catalysed by glycine cleavage system P protein (glycine dehydrogenase): gcvP; dihydrolipoyl dehydrogenase: lpdA; glycine cleavage system T protein (aminomethyltransferase): gcvT; glycine cleavage system H protein: gcvH (Q7W82_17090).

[Further reactions]
* Links Thiamin diphosphate + 3-Methyl-2-oxobutanoic acid and 2-Methyl-1-hydroxypropyl-ThPP. 3-Methyl-2-oxobutanoic acid + Thiamin diphosphate <=> 2-Methyl-1-hydroxypropyl-ThPP + CO2 (R07599, EC 1.2.4.4). Catalysed by 2-oxoisovalerate dehydrogenase E1 component subunit alpha: pdhA (Q7W82_00050).
* Links 2-Methyl-1-hydroxypropyl-ThPP + Enzyme N6-(lipoyl)lysine and Thiamin diphosphate + [Dihydrolipoyllysine-residue (2-methylpropanoyl)transferase] S-(2-methylpropanoyl)dihydrolipoyllysine. 2-Methyl-1-hydroxypropyl-ThPP + Enzyme N6-(lipoyl)lysine <=> [Dihydrolipoyllysine-residue (2-methylpropanoyl)transferase] S-(2-methylpropanoyl)dihydrolipoyllysine + Thiamin diphosphate (R07600, EC 1.2.4.4). Catalysed by 2-oxoisovalerate dehydrogenase E1 component subunit alpha: pdhA.
* Links Thiamin diphosphate + 4-Methyl-2-oxopentanoate and 3-Methyl-1-hydroxybutyl-ThPP. 4-Methyl-2-oxopentanoate + Thiamin diphosphate <=> 3-Methyl-1-hydroxybutyl-ThPP + CO2 (R07601, EC 1.2.4.4). Catalysed by 2-oxoisovalerate dehydrogenase E1 component subunit alpha: pdhA.
* Links 3-Methyl-1-hydroxybutyl-ThPP + Enzyme N6-(lipoyl)lysine and Thiamin diphosphate + [Dihydrolipoyllysine-residue (2-methylpropanoyl)transferase] S-(3-methylbutanoyl)dihydrolipoyllysine. 3-Methyl-1-hydroxybutyl-ThPP + Enzyme N6-(lipoyl)lysine <=> [Dihydrolipoyllysine-residue (2-methylpropanoyl)transferase] S-(3-methylbutanoyl)dihydrolipoyllysine + Thiamin diphosphate (R07602, EC 1.2.4.4). Catalysed by 2-oxoisovalerate dehydrogenase E1 component subunit alpha: pdhA.
* Links Thiamin diphosphate + (S)-3-Methyl-2-oxopentanoic acid and 2-Methyl-1-hydroxybutyl-ThPP. (S)-3-Methyl-2-oxopentanoic acid + Thiamin diphosphate <=> 2-Methyl-1-hydroxybutyl-ThPP + CO2 (R07603, EC 1.2.4.4). Catalysed by 2-oxoisovalerate dehydrogenase E1 component subunit alpha: pdhA.
* Links 2-Methyl-1-hydroxybutyl-ThPP + Enzyme N6-(lipoyl)lysine and Thiamin diphosphate + [Dihydrolipoyllysine-residue (2-methylpropanoyl)transferase] S-(2-methylbutanoyl)dihydrolipoyllysine. 2-Methyl-1-hydroxybutyl-ThPP + Enzyme N6-(lipoyl)lysine <=> [Dihydrolipoyllysine-residue (2-methylpropanoyl)transferase] S-(2-methylbutanoyl)dihydrolipoyllysine + Thiamin diphosphate (R07604, EC 1.2.4.4). Catalysed by 2-oxoisovalerate dehydrogenase E1 component subunit alpha: pdhA.
* [Dihydrolipoyllysine-residue succinyltransferase] S-glutaryldihydrolipoyllysine => Enzyme N6-(dihydrolipoyl)lysine + Glutaryl-CoA. Glutaryl-CoA + Enzyme N6-(dihydrolipoyl)lysine <=> CoA + [Dihydrolipoyllysine-residue succinyltransferase] S-glutaryldihydrolipoyllysine (R02571, EC 2.3.1.61). Catalysed by 2-oxoglutarate dehydrogenase E2 component (dihydrolipoamide succinyltransferase): sucB (Q7W82_14630).
* [Dihydrolipoyllysine-residue succinyltransferase] S-succinyldihydrolipoyllysine => Succinyl-CoA + Enzyme N6-(dihydrolipoyl)lysine. Succinyl-CoA + Enzyme N6-(dihydrolipoyl)lysine <=> CoA + [Dihydrolipoyllysine-residue succinyltransferase] S-succinyldihydrolipoyllysine (R02570, EC 2.3.1.61). Catalysed by 2-oxoglutarate dehydrogenase E2 component (dihydrolipoamide succinyltransferase): sucB.

[Modules complete in this genome]
* Glycine cleavage system (M00621)
* Pyruvate oxidation, pyruvate => acetyl-CoA (M00307)
* Lipoic acid biosynthesis, plants and bacteria, octanoyl-ACP => dihydrolipoyl-E2/H (M00881)
